Organism: Arabidopsis thaliana
Source: MapMan bin assignment (Mercator4 X4, Ensembl Plants 39)

Homogalacturonan (68):
AT1G05310, AT1G11370, AT1G11590, AT1G23200, AT2G19150, AT2G26440, AT2G26450, AT2G36700, AT2G36710, AT2G45220, AT2G47280, AT2G47550, AT3G05610, AT3G05620, AT3G06830, AT3G10720, AT3G17060, AT3G24130, AT3G27980, AT3G43270, AT3G47400, AT3G49220, AT3G49720, AT3G60730, AT4G02300,
AT4G02320, AT4G03930, AT4G15980, AT4G33230, AT5G04960, AT5G04970, AT5G07410, AT5G07420, AT5G07430, AT5G09760, AT5G18990, AT5G19730, AT5G20860, AT5G26810, AT5G27870, AT5G49180, AT5G51490, AT5G51500, AT5G61680, AT5G64640, ATPMEPCRB, ATPMEPCRC, ATPMEPCRD, CGR3, GAUT7,
PE11, PME1, PME2, PME38, PME44, PME61, PME7, PMEI1, PMEI2, PMEPCRA, PMEPCRF, PPME1, QRT1, QUA3, RHS12, VGD1, VGDH1, VGDH2

Rhamnogalacturonan I (27):
ARAD2 ASD1 ASD2 AT2G04060 AT2G04062 AT2G16730 AT5G09700 AT5G10560 BGAL11 BGAL12 BGAL14 BGAL15 BGAL16 BGAL17 BGAL2 BGAL3 BGAL4 BGAL5 BGAL7 BGAL8 BGAL9 BXL3 GALS1 GALS2 GALS3
MUM2 XYL4

Rhamnogalacturonan II (7):
- AtkdsA1 (Aldolase-type TIM barrel family protein)
- ATKDSA2 (Aldolase superfamily protein)
- CKS (Nucleotide-diphospho-sugar transferases superfamily protein)
- MGP4 (Nucleotide-diphospho-sugar transferase family protein)
- RGXT1 (rhamnogalacturonan xylosyltransferase 1)
- RGXT2 (rhamnogalacturonan xylosyltransferase 2)
- RGXT3 (RhamnoGalacturonan specific Xylosyltransferase 1)

Xylogalacturonan (7):
- AT5G20260 (Exostosin family protein)
- XGD1 (xylogalacturonan deficient 1)
- AT5G25310 (Exostosin family protein)
- AT3G07620 (glycosyltransferase)
- AT5G03795 (Exostosin family protein)
- AT3G42180 (Exostosin family protein)
- AT5G11130 (Exostosin family protein)

Modification and degradation (52):
- ADPG1 (Pectin lyase-like superfamily protein)
- AT1G04680 (Pectin lyase-like superfamily protein)
- AT1G09550 (Pectinacetylesterase family protein)
- AT1G11920 (Pectin lyase-like superfamily protein)
- AT1G17150 (Pectin lyase-like superfamily protein)
- AT1G30350 (Pectin lyase-like superfamily protein)
- AT1G43080 (Pectin lyase-like superfamily protein)
- AT1G43090 (Pectin lyase-like superfamily protein)
- AT1G43100 (Pectin lyase-like superfamily protein)
- AT1G57590 (Pectinacetylesterase family protein)
- AT1G78400 (Pectin lyase-like superfamily protein)
- AT2G02720 (Pectate lyase family protein)
- AT2G15450 (Pectin lyase-like superfamily protein)
- AT2G15460 (Pectin lyase-like superfamily protein)
- AT2G15470 (Pectin lyase-like superfamily protein)
- AT2G26620 (Pectin lyase-like superfamily protein)
- AT2G33160 (glycoside hydrolase family 28 protein / polygalacturonase (pectinase) family protein)
- AT2G40310 (Pectin lyase-like superfamily protein)
- AT3G05910 (Pectinacetylesterase family protein)
- AT3G07010 (Pectin lyase-like superfamily protein)
- AT3G09405 (Pectinacetylesterase family protein)
- AT3G09410 (Pectinacetylesterase family protein)
- AT3G24230 (Pectate lyase family protein)
- AT3G24670 (Pectin lyase-like superfamily protein)
- AT3G26610 (Pectin lyase-like superfamily protein)
- AT3G27400 (Pectin lyase-like superfamily protein)
- AT3G62060 (Pectinacetylesterase family protein)
- AT4G13210 (Pectin lyase-like superfamily protein)
- AT4G13710 (Pectin lyase-like superfamily protein)
- AT4G13760 (Pectin lyase-like superfamily protein)
- AT4G19410 (Pectinacetylesterase family protein)
- AT4G19420 (Pectinacetylesterase family protein)
- AT4G20040 (Pectin lyase-like superfamily protein)
- AT4G22090 (Pectin lyase-like superfamily protein)
- AT4G24780 (Pectin lyase-like superfamily protein)
- AT59 (Pectate lyase family protein)
- AT5G04310 (Pectin lyase-like superfamily protein)
- AT5G14650 (Pectin lyase-like superfamily protein)
- AT5G15110 (Pectate lyase family protein)
- AT5G23870 (Pectinacetylesterase family protein)
- AT5G26670 (Pectinacetylesterase family protein)
- AT5G45280 (Pectinacetylesterase family protein)
- AT5G55720 (Pectin lyase-like superfamily protein)
- AT5G63180 (Pectin lyase-like superfamily protein)
- JP630 (BURP domain-containing protein)
- PG1 (polygalacturonase 1)
- PG2 (polygalacturonase 2)
- PGAZAT (polygalacturonase ADPG2-like protein)
- PMR6 (Pectin lyase-like superfamily protein)
- QRT2 (Pectin lyase-like superfamily protein)
- QRT3 (Pectin lyase-like superfamily protein)
- RHS14 (root hair specific 14)

MapMan bin: Cell wall > pectin
Identifier: 21.3
Parent bin: Cell wall
Child terms with annotated genes: Cell wall > pectin > homogalacturonan (68); Cell wall > pectin > rhamnogalacturonan I (27); Cell wall > pectin > rhamnogalacturonan II (7); Cell wall > pectin > xylogalacturonan (7); Cell wall > pectin > modification and degradation (52)
